Riboflavin biosynthesis in Nostocoides japonicum T1-X7

Class: Cofactor biosynthesis. Proteins placed by automatic annotation (unreviewed entries).

Sub-pathway: 2-hydroxy-3-oxobutyl phosphate from D-ribulose 5-phosphate
Step 1 of 1: 3,4-dihydroxy-2-butanone-4-phosphate synthase (EC 4.1.99.12); GTP cyclohydrolase II (EC 3.5.4.25). Genes: ribAB (BN12_810013, A0A077M8A8)
  D-ribulose 5-phosphate = (2S)-2-hydroxy-3-oxobutyl phosphate + formate + H(+) [RHEA:18457]
  GTP + 4 H2O = 2,5-diamino-6-hydroxy-4-(5-phosphoribosylamino)-pyrimidine + formate + 2 phosphate + 3 H(+) [RHEA:23704]

Sub-pathway: 5-amino-6-(D-ribitylamino)uracil from GTP
Step 1 of 4: GTP cyclohydrolase II (EC 3.5.4.25). Genes: ribA (BN12_2910002, A0A077M2K0)
  GTP + 4 H2O = 2,5-diamino-6-hydroxy-4-(5-phosphoribosylamino)-pyrimidine + formate + 2 phosphate + 3 H(+) [RHEA:23704]

Sub-pathway: riboflavin from 2-hydroxy-3-oxobutyl phosphate and 5-amino-6-(D-ribitylamino)uracil
Step 1 of 2: 6,7-dimethyl-8-ribityllumazine synthase (EC 2.5.1.78). Genes: ribH (BN12_810012, A0A077M859)
  (2S)-2-hydroxy-3-oxobutyl phosphate + 5-amino-6-(D-ribitylamino)uracil = 6,7-dimethyl-8-(1-D-ribityl)lumazine + phosphate + 2 H2O + H(+) [RHEA:26152]
